Beta-alanine biosynthesis in Poecilia reticulata

Class: Amino-acid biosynthesis. Proteins placed by automatic annotation (unreviewed entries).

Member: dihydropyrimidine dehydrogenase (NADP(+)) (EC 1.3.1.2). Genes: ENSPREG00000014688.1 (A0A3P9PJ48)
  5,6-dihydrothymine + NADP(+) = thymine + NADPH + H(+) [RHEA:58284]
  5,6-dihydrouracil + NADP(+) = uracil + NADPH + H(+) [RHEA:18093]
